RNA processing > RNA modification > mRNA methylation > N6-methyladenosine methylation reading
Brassica napus, MapMan bin assignment (PLAZA 5.0)

Identifier: 16.5.8.2
Parent bin: RNA processing > RNA modification > mRNA methylation
Child terms with annotated genes: RNA processing > RNA modification > mRNA methylation > N6-methyladenosine methylation reading > methylation reader (ECT) (39)

RNA processing > RNA modification > mRNA methylation > N6-methyladenosine methylation reading > methylation reader (ECT) (39):
- C03p74670
- A06p04690
- A05p43410
- C01p30340
- C01p52060
- C02p36510
- A06p06500
- C06p53170
- A02p07880
- C05p63110
- A02p22740
- C02p13520
- C02p37810
- C04p36040
- A03p12370
- C06p02520
- A03p38010
- A01p40470
- C03p46380
- C05p54460
- C03p46100
- A08p25980
- A01p41250
- BNapus_Darmor_BZH_scaffold_78p00460
- A05p36470
- A07p27210
- C07p00730
- C05p54870
- C06p38920
- A03p38210
- C06p29980
- A01p40120
- A05p36070
- C03p14520
- A07p44370
- C05p07910
- C01p51610
- A07p32710
- A02p23960
